Aminoacyl-tRNA biosynthesis - Arcobacter aquimarinus
KEGG pathway aaqi00970
Organism: Arcobacter aquimarinus (Prokaryotes > Bacteria > Campylobacterota > Arcobacter)
Genes are placed on KEGG's reference pathway by orthology. The organism may not use every step.
Class: Genetic Information Processing > Translation

Reactions
  L-Tyrosine => L-Tyrosyl-tRNA(Tyr). ATP + L-Tyrosine + tRNA(Tyr) <=> AMP + Diphosphate + L-Tyrosyl-tRNA(Tyr) (R02918, EC 6.1.1.1). Catalysed by tyrosyl-tRNA synthetase: tyrS (AAQM_1777).
  L-Alanine => L-Alanyl-tRNA. ATP + L-Alanine + tRNA(Ala) <=> AMP + Diphosphate + L-Alanyl-tRNA (R03038, EC 6.1.1.7). Catalysed by alanyl-tRNA synthetase: alaS (AAQM_2269).
  L-Arginine => L-Arginyl-tRNA(Arg). ATP + L-Arginine + tRNA(Arg) <=> AMP + Diphosphate + L-Arginyl-tRNA(Arg) (R03646, EC 6.1.1.19). Catalysed by arginyl-tRNA synthetase: argS (AAQM_2290).
  L-Asparaginyl-tRNA(Asn) => L-Aspartyl-tRNA(Asn). L-Asparaginyl-tRNA(Asn) + L-Glutamate + Orthophosphate + ADP <=> L-Aspartyl-tRNA(Asn) + L-Glutamine + ATP + H2O (R04212, EC 6.3.5.6). Catalysed by aspartyl-tRNA(Asn)/glutamyl-tRNA(Gln) amidotransferase subunit A: gatA (AAQM_1567); aspartyl-tRNA(Asn)/glutamyl-tRNA(Gln) amidotransferase subunit B: gatB (AAQM_0028); aspartyl-tRNA(Asn)/glutamyl-tRNA(Gln) amidotransferase subunit C: gatC (AAQM_0293).
  L-Cysteine => L-Cysteinyl-tRNA(Cys). ATP + L-Cysteine + tRNA(Cys) <=> AMP + Diphosphate + L-Cysteinyl-tRNA(Cys) (R03650, EC 6.1.1.16). Catalysed by cysteinyl-tRNA synthetase: cysS (AAQM_0309).
  Glutaminyl-tRNA => L-Glutamyl-tRNA(Gln). Glutaminyl-tRNA + L-Glutamate + Orthophosphate + ADP <=> L-Glutamyl-tRNA(Gln) + L-Glutamine + ATP + H2O (R03905, EC 6.3.5.7). Catalysed by aspartyl-tRNA(Asn)/glutamyl-tRNA(Gln) amidotransferase subunit A: gatA; aspartyl-tRNA(Asn)/glutamyl-tRNA(Gln) amidotransferase subunit B: gatB; aspartyl-tRNA(Asn)/glutamyl-tRNA(Gln) amidotransferase subunit C: gatC.
  Glycine => Glycyl-tRNA(Gly). ATP + Glycine + tRNA(Gly) <=> AMP + Diphosphate + Glycyl-tRNA(Gly) (R03654, EC 6.1.1.14). Catalysed by glycyl-tRNA synthetase alpha chain: glyQ (AAQM_2127); glycyl-tRNA synthetase beta chain: glyS (AAQM_1385).
  L-Histidine => L-Histidyl-tRNA(His). ATP + L-Histidine + tRNA(His) <=> AMP + Diphosphate + L-Histidyl-tRNA(His) (R03655, EC 6.1.1.21). Catalysed by histidyl-tRNA synthetase: hisZ (AAQM_0111), hisS (AAQM_1061).
  L-Isoleucine => L-Isoleucyl-tRNA(Ile). ATP + L-Isoleucine + tRNA(Ile) <=> AMP + Diphosphate + L-Isoleucyl-tRNA(Ile) (R03656, EC 6.1.1.5). Catalysed by isoleucyl-tRNA synthetase: ileS (AAQM_0564).
  L-Leucine => L-Leucyl-tRNA. ATP + L-Leucine + tRNA(Leu) <=> AMP + Diphosphate + L-Leucyl-tRNA (R03657, EC 6.1.1.4). Catalysed by leucyl-tRNA synthetase: leuS (AAQM_0461).
  L-Lysine => L-Lysyl-tRNA. ATP + L-Lysine + tRNA(Lys) <=> AMP + Diphosphate + L-Lysyl-tRNA (R03658, EC 6.1.1.6). Catalysed by lysyl-tRNA synthetase, class II: lysS (AAQM_1767).
  L-Methionine => L-Methionyl-tRNA. ATP + L-Methionine + tRNA(Met) <=> AMP + Diphosphate + L-Methionyl-tRNA (R03659, EC 6.1.1.10). Catalysed by methionyl-tRNA synthetase: metS (AAQM_1286).
  L-Methionyl-tRNA + 10-Formyltetrahydrofolate <=> Tetrahydrofolate + N-Formylmethionyl-tRNA (R03940, EC 2.1.2.9). Catalysed by methionyl-tRNA formyltransferase: fmt (AAQM_0675), AAQM_2372.
  L-Phenylalanine => L-Phenylalanyl-tRNA(Phe). ATP + L-Phenylalanine + tRNA(Phe) <=> AMP + Diphosphate + L-Phenylalanyl-tRNA(Phe) (R03660, EC 6.1.1.20). Catalysed by phenylalanyl-tRNA synthetase alpha chain: pheS (AAQM_2227); phenylalanyl-tRNA synthetase beta chain: pheT (AAQM_2228).
  L-Proline => L-Prolyl-tRNA(Pro). ATP + L-Proline + tRNA(Pro) <=> AMP + Diphosphate + L-Prolyl-tRNA(Pro) (R03661, EC 6.1.1.15). Catalysed by prolyl-tRNA synthetase: proS (AAQM_0451).
  L-Serine => L-Seryl-tRNA(Ser). ATP + L-Serine + tRNA(Ser) <=> AMP + Diphosphate + L-Seryl-tRNA(Ser) (R03662, EC 6.1.1.11). Catalysed by seryl-tRNA synthetase: serS (AAQM_0398).
  L-Threonine => L-Threonyl-tRNA(Thr). ATP + L-Threonine + tRNA(Thr) <=> AMP + Diphosphate + L-Threonyl-tRNA(Thr) (R03663, EC 6.1.1.3). Catalysed by threonyl-tRNA synthetase: thrS (AAQM_0182).
  L-Tryptophan => L-Tryptophanyl-tRNA(Trp). ATP + L-Tryptophan + tRNA(Trp) <=> AMP + Diphosphate + L-Tryptophanyl-tRNA(Trp) (R03664, EC 6.1.1.2). Catalysed by tryptophanyl-tRNA synthetase: trpS (AAQM_0395).
  L-Valine => L-Valyl-tRNA(Val). ATP + L-Valine + tRNA(Val) <=> AMP + Diphosphate + L-Valyl-tRNA(Val) (R03665, EC 6.1.1.9). Catalysed by valyl-tRNA synthetase: valS (AAQM_0627).
  L-Aspartate => L-Aspartyl-tRNA(Asp). tRNA(Asp) + L-Aspartate + ATP <=> L-Aspartyl-tRNA(Asp) + Diphosphate + AMP (R05577, EC 6.1.1.12). Catalysed by aspartyl-tRNA synthetase: aspS (AAQM_0819).
  L-Glutamate => L-Glutamyl-tRNA(Glu). tRNA(Glu) + L-Glutamate + ATP <=> L-Glutamyl-tRNA(Glu) + Diphosphate + AMP (R05578, EC 6.1.1.17). Catalysed by glutamyl-tRNA synthetase: gltX2 (AAQM_0060), gltX1 (AAQM_1278).
  L-Serine => L-Seryl-tRNA(Sec). ATP + L-Serine + tRNA(Sec) <=> AMP + Diphosphate + L-Seryl-tRNA(Sec) (R08218, EC 6.1.1.11). Catalysed by seryl-tRNA synthetase: serS.
  L-Seryl-tRNA(Sec) => L-Selenocysteinyl-tRNA(Sec). L-Seryl-tRNA(Sec) + Selenophosphoric acid <=> L-Selenocysteinyl-tRNA(Sec) + Orthophosphate (R08219, EC 2.9.1.1). Catalysed by L-seryl-tRNA(Ser) seleniumtransferase: selA (AAQM_1721).

Other genes on the map
  AAQM_1952: tRNA-Asn [K14220]
  AAQM_1953: tRNA-Asn [K14220]
  AAQM_1954: tRNA-Asn [K14220]
  AAQM_2307: tRNA Cys [K14222]
  AAQM_0224: tRNA His [K14226]
  AAQM_0223: tRNA Pro [K14232]
  AAQM_2154: tRNA Trp [K14235]
  AAQM_2158: tRNA-Tyr [K14236]
  selC (AAQM_1720): tRNA Sec [K14238]
